Methanogenesis from methylamine in Candidatus Methanohalarchaeum thermophilum

Class: One-carbon metabolism. Proteins placed by automatic annotation (unreviewed entries).

Member: [methylamine--corrinoid protein] Co-methyltransferase (EC 2.1.1.248). Genes: BTN85_0004 (A0A1Q6DT64), BTN85_0003 (A0A1Q6DT75), BTN85_1605 (A0A1Q6DXJ6), BTN85_1604 (A0A1Q6DXN3)
  Co(I)-[methylamine-specific corrinoid protein] + methylamine + H(+) = methyl-Co(III)-[methylamine-specific corrinoid protein] + NH4(+) [RHEA:26059]
